Organism: Dickeya dadantii 3937, genome GCF_000147055.1 (Gammaproteobacteria); 8 of 9 orthologous groups of one pathway present.

- FolE, GTP cyclohydrolase I (COG0302; EC 3.5.4.16): DDA3937_RS09370 (WP_013317656.1, 222 aa)
  GTP + H2O = 7,8-dihydroneopterin 3'-triphosphate + formate + H(+)
- NIF3, GTP cyclohydrolase II (COG0327; EC 3.5.4.16): DDA3937_RS06410 (WP_013317009.1, 247 aa)
  GTP + H2O = 7,8-dihydroneopterin 3'-triphosphate + formate + H(+)
- PhoA, Alkaline phosphatase (COG1785; EC 3.1.3.1): DDA3937_RS00860 (WP_013315884.1, 479 aa)
  a phosphate monoester + H2O = an alcohol + phosphate
- FolB, Dihydroneopterin aldolase (COG1539; EC 4.1.2.25): DDA3937_RS17130 (WP_033112038.1, 120 aa)
  7,8-dihydroneopterin = 6-hydroxymethyl-7,8-dihydropterin + glycolaldehyde
- FolK, 7,8-dihydro-6-hydroxymethylpterin-pyrophosphokinase (COG0801; EC 2.7.6.3): DDA3937_RS15950 (WP_013319047.1, 162 aa)
  6-hydroxymethyl-7,8-dihydropterin + ATP = (7,8-dihydropterin-6-yl)methyl diphosphate + AMP + H(+)
- FolP, Dihydropteroate synthase (COG0294; EC 2.5.1.15): DDA3937_RS03035 (WP_033111585.1, 277 aa)
  (7,8-dihydropterin-6-yl)methyl diphosphate + 4-aminobenzoate = 7,8-dihydropteroate + diphosphate
- FolC, Folylpolyglutamate synthase/Dihydrofolate synthase (COG0285; EC 6.3.2.12;EC 6.3.2.17): DDA3937_RS14450 (WP_013318735.1, 422 aa)
  7,8-dihydropteroate + L-glutamate + ATP = 7,8-dihydrofolate + ADP + phosphate + H(+); (6S)-5,6,7,8-tetrahydrofolyl-(gamma-L-Glu)(n) + L-glutamate + ATP = (6S)-5,6,7,8-tetrahydrofolyl-(gamma-L-Glu)(n+1) + ADP + phosphate + H(+)
- FolA, Dihydrofolate reductase (COG0262; EC 1.5.1.3): DDA3937_RS18285 (WP_013319516.1, 159 aa)
  (6S)-5,6,7,8-tetrahydrofolate + NADP(+) = 7,8-dihydrofolate + NADPH + H(+)
Not found in this genome: FolE2 (COG1469)

Pathway or system: Folate biosynthesis.
